C20 prostanoid biosynthesis in Pylaiella littoralis
Subsystem of 16bestgem Pylaiella littoralis, a genome-scale metabolic model of Pylaiella littoralis. It holds 7 reactions and 19 genes.

reaction | equation | compartment | EC | gene rule | PMID
15-OXOPROSTAGLANDIN-13-REDUCTASE-RXN: (5Z)-(15S)-11alpha-hydroxy-9,15-dioxoprostanoate:NAD+ | 15-dehydro-prostaglandin E2 + NAD(P)H + H+ → 13,14-dihydro-15-dehydro-prostaglandin E2 + NAD(P)+ | cytosol | - | P_littoralis_Contig282_9_1 | -
PROSTAGLANDIN-ENDOPEROXIDE-SYNTHASE-RXN: prostaglandin-endoperoxide synthase | a reduced two electron carrier + arachidonate + 2 dioxygen → prostaglandin H2 + H2O + an oxidized electron carrier | cytosol | - | P_littoralis_Contig20_192_1 | -
PROSTAGLANDIN-D-SYNTHASE-RXN: (5Z,13E)-(15S)-9alpha,11alpha-Epidioxy-15-hydroxyprosta-5,13- | prostaglandin H2 → prostaglandin D2 | cytosol | - | (P_littoralis_Contig871_26_1) or (P_littoralis_Contig716_1_1) or (P_littoralis_Contig583_5_1 and P_littoralis_Contig583_7_1 and P_littoralis_Contig583_3_3) or (P_littoralis_Contig306_47_2) or (P_littoralis_Contig583_5_1 and P_littoralis_Contig306_47_2 and P_littoralis_Contig583_7_1 and P_littoralis_Contig583_3_3 and P_littoralis_Contig871_26_1 and P_littoralis_Contig716_1_1) or (P_littoralis_Contig52_145_1) | -
PROSTAGLANDIN-E-SYNTHASE-RXN: (5Z,13E)-(15S)-9alpha,11alpha-Epidioxy-15-hydroxyprosta-5,13- | prostaglandin H2 → prostaglandin E2 | cytosol | - | (P_littoralis_Contig63_43_1) or (P_littoralis_Contig306_25_1) or (P_littoralis_Contig63_39_1 and P_littoralis_Contig63_41_1 and P_littoralis_Contig63_43_1) or (P_littoralis_Contig282_23_3) or (P_littoralis_Contig63_39_1 and P_littoralis_Contig63_43_1) or (P_littoralis_Contig63_41_1) or (P_littoralis_Contig63_42_1) | -
PROSTAGLANDIN-E2-9-REDUCTASE-RXN: (5Z,13E)-(15S)-9alpha,11alpha,15-trihydroxyprosta-5,13- | NADPH + prostaglandin E2 + H+ → prostaglandin F2α + NADP+ | cytosol | - | (P_littoralis_Contig259_21_3) or (P_littoralis_Contig152_87_1) | -
PROSTAGLANDIN-I-SYNTHASE-RXN: (5Z,13E)-(15S)-9alpha,11alpha-Epidioxy-15-hydroxyprosta-5,13- | prostaglandin H2 → prostaglandin I2 | cytosol | - | P_littoralis_Contig434_60_3 | -
RXN-12122: prostamide F synthase | a reduced thioredoxin + prostaglandin H2 → an oxidized thioredoxin + prostaglandin F2α | cytosol | - | P_littoralis_Contig837_4_1 | -